Organism: Vicia faba var. faba

Inferred computationally, by protein orthology, from the curated rice pathway; names of forms and residue numbers follow that pathway's proteins.

Steps (the source gives no order; links and order are inferred where one step's product is used by another):

Step 1: Formation of EDS1/PAD4 complex
Equation: Vfaba.Hedin2.R1.6g157480 + Homologues of PAD4/EDS1 (Os09g0392100) → EDS1/PAD4 complex
Location: cytosol
Activators (+): ST
Where:
  Homologues of PAD4/EDS1 (Os09g0392100) = any of Vfaba.Hedin2.R1.2g094000, Vfaba.Hedin2.R1.2g095760
  EDS1/PAD4 complex = complex of Vfaba.Hedin2.R1.6g157480, Homologues of PAD4/EDS1 (Os09g0392100)
  ST = salicylate
Followed by: step 2

Step 2: Nuclear uptake of EDs1/PAD4 complex
Equation: EDS1/PAD4 complex [cytosol] → EDS1/PAD4 complex [nucleoplasm]
Followed by: step 3

Step 3: Transcription of ICS1(Os09g0361500)
Outputs: Vfaba.Hedin2.R1.2g244160
Location: nucleoplasm
Activators (+): activated CaM/CBP60g/SARD1 complex | EDS1/PAD4 complex | CPK5/Ca2+/WRKY complex
Negative regulators: activated CaM/CBP60a complex
Where:
  activated CaM/CBP60g/SARD1 complex = complex of Homologues of Os02g0177800, Homologues of OS01G0134700, CaM/Ca2+
  Homologues of Os02g0177800 = any of Vfaba.Hedin2.R1.4g219360, Vfaba.Hedin2.R1.1g478280, Vfaba.Hedin2.R1.1g322840
  Homologues of OS01G0134700 = any of Vfaba.Hedin2.R1.1g163760, Vfaba.Hedin2.R1.6g191440, Vfaba.Hedin2.R1.6g191480
  CaM/Ca2+ = complex of Ca2+, Ghost homologue of CaM
  activated CaM/CBP60a complex = complex of Vfaba.Hedin2.R1.4g158240, CaM/Ca2+
  CPK5/Ca2+/WRKY complex = complex of CPK5/Ca2+ complex, WRKY
  CPK5/Ca2+ complex = complex of Vfaba.Hedin2.R1.1g288200, Ca2+
  WRKY = any of Vfaba.Hedin2.R1.4g197840, Homologues of Os06g0649000
  Homologues of Os06g0649000 = any of Vfaba.Hedin2.R1.3g207800, Vfaba.Hedin2.R1.2g271200, Vfaba.Hedin2.R1.5g003440, Vfaba.Hedin2.R1.2g179960

Step 4: Transcription of WRKY 13
Outputs: Vfaba.Hedin2.R1.1g068440
Location: nucleoplasm
Followed by: step 5

Step 5: Transcription of WRKY42
Outputs: Vfaba.Hedin2.R1.3g199800
Location: nucleoplasm
Negative regulators: Vfaba.Hedin2.R1.1g068440

Step 6: SSN2 binds TGA/activated NPR1
Equation: Vfaba.Hedin2.R1.2g144080 + TGA/activated NPR1 → TGA/NPR1/SSN2 complex
Location: nucleoplasm
Where:
  TGA/activated NPR1 = complex of activated NPR1/NH1, TGA2/4 like
  activated NPR1/NH1 = complex of Ghost homologue of OsNH1/NPR1 like (OS01G0194300), Cu2+, salicylate
  TGA2/4 like = any of Homologues of OS03G0318600, Homologues of OS01G0859500
  Homologues of OS03G0318600 = any of Vfaba.Hedin2.R1.4g038760, Vfaba.Hedin2.R1.5g100640
  Homologues of OS01G0859500 = any of Vfaba.Hedin2.R1.1g063000, Vfaba.Hedin2.R1.6g019200
  TGA/NPR1/SSN2 complex = complex of TGA/activated NPR1, Vfaba.Hedin2.R1.2g144080

Step 7: Cu2+ Salicylic acid activate NPR3/NPR4
Equation: Homologues of OsNH3/OsNH2/NPR3/NPR4 Like (OS01G0767900) + Cu2+ + ST → activated NPR3/NPR4
Location: cytosol
Where:
  Homologues of OsNH3/OsNH2/NPR3/NPR4 Like (OS01G0767900) = any of Vfaba.Hedin2.R1.1g441240, Vfaba.Hedin2.R1.1g269200
  activated NPR3/NPR4 = complex of Cu2+, ST, Homologues of OsNH3/OsNH2/NPR3/NPR4 Like (OS01G0767900)

Step 8: SA binds and activates OsMPK6
Equation: ST + Homologues of MPK6(Os10g0533600) → activated MPK6
Location: cytosol
Where:
  Homologues of MPK6(Os10g0533600) = any of Vfaba.Hedin2.R1.6g173520, Vfaba.Hedin2.R1.1g387160
  activated MPK6 = complex of ST, Homologues of MPK6(Os10g0533600)

Step 9: Homologous recombiantion DNA repair (RAD51)
Equation: Homologues of RAD51 (Os12g0497300) + DNA breakage → Homologous recombination/ DNA repair
Location: nucleoplasm
Activators (+): salicylate
Where:
  Homologues of RAD51 (Os12g0497300) = any of Vfaba.Hedin2.R1.1g193280, Vfaba.Hedin2.R1.3g198320

Participating genes (30): Vfaba.Hedin2.R1.1g063000, Vfaba.Hedin2.R1.1g068440, Vfaba.Hedin2.R1.1g163760, Vfaba.Hedin2.R1.1g193280, Vfaba.Hedin2.R1.1g269200, Vfaba.Hedin2.R1.1g288200, Vfaba.Hedin2.R1.1g322840, Vfaba.Hedin2.R1.1g387160, Vfaba.Hedin2.R1.1g441240, Vfaba.Hedin2.R1.1g478280, Vfaba.Hedin2.R1.2g094000, Vfaba.Hedin2.R1.2g095760, Vfaba.Hedin2.R1.2g144080, Vfaba.Hedin2.R1.2g179960, Vfaba.Hedin2.R1.2g244160, Vfaba.Hedin2.R1.2g271200, Vfaba.Hedin2.R1.3g198320, Vfaba.Hedin2.R1.3g199800, Vfaba.Hedin2.R1.3g207800, Vfaba.Hedin2.R1.4g038760, Vfaba.Hedin2.R1.4g158240, Vfaba.Hedin2.R1.4g197840, Vfaba.Hedin2.R1.4g219360, Vfaba.Hedin2.R1.5g003440, Vfaba.Hedin2.R1.5g100640, Vfaba.Hedin2.R1.6g019200, Vfaba.Hedin2.R1.6g157480, Vfaba.Hedin2.R1.6g173520, Vfaba.Hedin2.R1.6g191440, Vfaba.Hedin2.R1.6g191480

These steps make up the pathway: Salicylic acid signaling
Plant Reactome R-VFA-6788019

Part of: Hormone signaling, transport, and metabolism